Organism: Mus musculus (translated from human by orthology)
Evidence: text mining, prediction, high-throughput screens or automatic expansion of pathway diagrams; not curated as such by hand

Text-mined or predicted regulation:
- Chka (Choline kinase alpha) acts on [this gene product] [REACH; PMID 20637175]
- Gem (GTP-binding protein GEM) acts on [this gene product] [REACH; PMID 23648290]
- Pax3 induces transcription of [this gene product] [ExTRI; PMID 14514691]
- Transcription factors without a cited paper, each regulates transcription of [this gene product]: Cebpa, E2f4, Ets1, Fos, Foxa1, Tfap2c [PAZAR, DoRothEA confidence D]; Ctcf [ARACNe-GTEx, PAZAR, DoRothEA confidence D]; E2f1 [ENCODE-proximal]; Hoxa9 [ReMap, DoRothEA confidence D]; Mitf [HOCOMOCO, PAZAR, DoRothEA confidence C]
- Phosphorylation at Ser74 by Gem [REACH; PMID 23648290]; Chka [REACH; PMID 20637175]

Target: Dck
Identifier: P43346
Protein name: Deoxycytidine kinase